Pathway: Glycerolipid metabolism - Nicotiana attenuata (coyote tobacco)
KEGG pathway nau00561
Organism: Nicotiana attenuata (coyote tobacco) (Eukaryotes > Plants > Eudicots > Nightshade family)
The steps and any description are KEGG's general ones. This genome's genes are matched to them by orthology.
Class: Metabolism > Lipid metabolism

Triacylglycerol biosynthesis (module M00089, complete in this genome):
1. sn-Glycerol 3-phosphate => 1-Acyl-sn-glycerol 3-phosphate. sn-Glycerol 3-phosphate + Acyl-CoA <=> 1-Acyl-sn-glycerol 3-phosphate + CoA (R00851, EC 2.3.1.15). Catalysed by glycerol-3-phosphate O-acyltransferase: 109235733; glycerol-3-phosphate O-acyltransferase 3/4: 109231483, 109244324; glycerol-3-phosphate acyltransferase: 109229308, 109219427, 109242566, 109226535, 109228014, 109226698.
2. 1-Acyl-sn-glycerol 3-phosphate => Phosphatidate. Phosphatidate + CoA <=> 1-Acyl-sn-glycerol 3-phosphate + Acyl-CoA (R02241, EC 2.3.1.51). Catalysed by 1-acyl-sn-glycerol-3-phosphate acyltransferase: 109234232; lysocardiolipin and lysophospholipid acyltransferase: 109234372, 109229986, 109208550; lysophospholipid acyltransferase: 109243930, 109236901; lysophosphatidic acid acyltransferase / lysophosphatidylinositol acyltransferase: 109210705, 109241095, 109207660; TAG lipase / steryl ester hydrolase / phospholipase A2 / LPA acyltransferase: 109213454, 109243821.
3. Phosphatidate => 1,2-Diacyl-sn-glycerol. Phosphatidate + H2O <=> 1,2-Diacyl-sn-glycerol + Orthophosphate (R02239, EC 3.1.3.4). Catalysed by phosphatidate phosphatase LPIN: 109224963, 109224964, 109232869, 109236738; diacylglycerol diphosphate phosphatase / phosphatidate phosphatase: 109241642, 109209068, 109217799, 109221170.
4. 1,2-Diacyl-sn-glycerol => Triacylglycerol. Triacylglycerol + CoA <=> 1,2-Diacyl-sn-glycerol + Acyl-CoA (R02251, EC 2.3.1.20). Catalysed by diacylglycerol O-acyltransferase 1: 109219417, 109226554; diacylglycerol O-acyltransferase 2, plant: 109210105; diacylglycerol O-acyltransferase 3, plant: 109238601; diacylglycerol/phytol O-acyltransferase: 109235156, 109207353, 109219600.

Acylglycerol degradation (module M00098, complete in this genome):
1. Triacylglycerol => 1,2-Diacyl-sn-glycerol. Triacylglycerol + H2O <=> 1,2-Diacyl-sn-glycerol + Fatty acid (R02250, EC 3.1.1.3). Catalysed by TAG lipase / steryl ester hydrolase / phospholipase A2 / LPA acyltransferase: 109213454, 109243821.
2. 1,2-Diacyl-sn-glycerol => 1-Acylglycerol. 1,2-Diacyl-sn-glycerol + H2O <=> 1-Acylglycerol + Fatty acid (R02687, EC 3.1.1.3). Catalysed by TAG lipase / steryl ester hydrolase / phospholipase A2 / LPA acyltransferase: 109213454, 109243821.
3. 1-Acylglycerol => Glycerol. 1-Acylglycerol + H2O <=> Glycerol + Fatty acid (R01351, EC 3.1.1.23). Catalysed by acylglycerol lipase: 109219014, 109224775, 109227171, 109236488, 109209541, 109243159.

Sulfoquinovosyldiacylglycerol (SQDG) biosynthesis, glucose-1P => SQDG (module M01048, complete in this genome):
1. D-Glucose 1-phosphate => UDP-glucose. UTP + D-Glucose 1-phosphate <=> Diphosphate + UDP-glucose (R00289, EC 2.7.7.9). Catalysed by UTP---glucose-1-phosphate uridylyltransferase: 109232255.
2. UDP-glucose => UDP-6-sulfoquinovose. UDP-glucose + Sulfite <=> UDP-6-sulfoquinovose + H2O (R05775, EC 3.13.1.1). Catalysed by UDP-sulfoquinovose synthase: 109231403.
3. UDP-6-sulfoquinovose + 1,2-Diacyl-sn-glycerol => Sulfoquinovosyldiacylglycerol. UDP-6-sulfoquinovose + 1,2-Diacyl-sn-glycerol <=> Sulfoquinovosyldiacylglycerol + UDP (R06867). Catalysed by sulfoquinovosyltransferase: 109229734, 109233253.

Further reactions:
  sn-Glycerol 3-phosphate => Glycerol. sn-Glycerol 3-phosphate + H2O <=> Glycerol + Orthophosphate (R00841, EC 3.1.3.21). Catalysed by (DL)-glycerol-3-phosphatase: 109234217.
  Glycerol => sn-Glycerol 3-phosphate. ATP + Glycerol <=> ADP + sn-Glycerol 3-phosphate (R00847, EC 2.7.1.30). Catalysed by glycerol kinase: 109221820.
  1,2-Diacyl-sn-glycerol => Phosphatidate. ATP + 1,2-Diacyl-sn-glycerol <=> ADP + Phosphatidate (R02240, EC 2.7.1.107). Catalysed by diacylglycerol kinase (ATP): 109244616, 109238975, 109234571, 109234575, 109225723, 109211923, 109229161, 109226689.
  1,2-Diacyl-3-beta-D-galactosyl-sn-glycerol => Digalactosyl-diacylglycerol. 1,2-Diacyl-3-beta-D-galactosyl-sn-glycerol + UDP-alpha-D-galactose <=> Digalactosyl-diacylglycerol + UDP (R04469, EC 2.4.1.241). Catalysed by digalactosyldiacylglycerol synthase: 109243803, 109229572, 109221027, 109226675.
  Digalactosyl-diacylglycerol => 1,2-Diacyl-3-beta-D-galactosyl-sn-glycerol. Digalactosyl-diacylglycerol + H2O <=> 1,2-Diacyl-3-beta-D-galactosyl-sn-glycerol + D-Galactose (R04470, EC 3.2.1.22). Catalysed by alpha-galactosidase: 109243492, 109211580, 109216005, 109210862.
  1,2-Diacyl-3-beta-D-galactosyl-sn-glycerol => 1,2-Diacyl-3-O-[beta-D-galactosyl-(1->6)-beta-D-galactosyl]-sn-glycerol. 2 1,2-Diacyl-3-beta-D-galactosyl-sn-glycerol <=> 1,2-Diacyl-3-O-[beta-D-galactosyl-(1->6)-beta-D-galactosyl]-sn-glycerol + 1,2-Diacyl-sn-glycerol (R04472, EC 2.4.1.184). Catalysed by galactolipid galactosyltransferase: 109232052.
  1,2-Diacyl-sn-glycerol => 1,2-Diacyl-3-beta-D-galactosyl-sn-glycerol. UDP-alpha-D-galactose + 1,2-Diacyl-sn-glycerol <=> UDP + 1,2-Diacyl-3-beta-D-galactosyl-sn-glycerol (R02691, EC 2.4.1.46). Catalysed by 1,2-diacylglycerol 3-beta-galactosyltransferase: 109234432, 109208351, 109207107.
  1,2-Diacyl-sn-glycerol => Triacylglycerol. Phospholipid + 1,2-Diacyl-sn-glycerol <=> Lysophospholipid + Triacylglycerol (R05333, EC 2.3.1.158). Catalysed by phospholipid:diacylglycerol acyltransferase: 109214649, 109211607, 109242616, 109217286, 109218871.
  D-Glyceraldehyde <=> D-Glycerate. D-Glyceraldehyde + NAD+ + H2O <=> D-Glycerate + NADH + H+ (R01752, EC 1.2.1.3). Catalysed by aldehyde dehydrogenase (NAD+): 109227124, 109235412, 109226769, 109240285, 109242120; aldehyde dehydrogenase family 7 member A1: 109212832.
  D-Glycerate => 3-Phospho-D-glycerate. ATP + D-Glycerate <=> ADP + 3-Phospho-D-glycerate (R01514, EC 2.7.1.31). Catalysed by D-glycerate 3-kinase: 109231150.
  Glycerol <=> D-Glyceraldehyde. Glycerol + NADP+ <=> D-Glyceraldehyde + NADPH + H+ (R01041, EC 1.1.1.2). Catalysed by alcohol dehydrogenase (NADP+): 109229579, 109229463.

Compounds on the reference map, across all species:
UDP-glucose; Acyl-CoA; sn-Glycerol 3-phosphate; D-Glucose 1-phosphate; Glycerone phosphate; Glycerol; Fatty acid; Acyl-[acyl-carrier protein]; Glycerone; 3-Phospho-D-glycerate; D-Glycerate; Phosphatidate; Triacylglycerol; D-Glyceraldehyde; 2-Phospho-D-glycerate; 1,2-Diacyl-sn-glycerol; 1-Acyl-sn-glycerol 3-phosphate; 3-Hydroxypropanal; 1-Acylglycerol; Acyl phosphate; Propane-1,3-diol; 1,2-Diacyl-3-beta-D-galactosyl-sn-glycerol; 3-D-Glucosyl-1,2-diacylglycerol; 2-Acyl-3-O-(beta-D-galactosyl)-sn-glycerol; 1,2-Diacyl-3-[3-(alpha-D-N-acetylneuraminyl)-beta-D-galactosyl]-sn-glycerol; 3-beta-D-Galactosyl-sn-glycerol; Digalactosyl-diacylglycerol; Acyl1-monogalactosyl-diacylglycerol; Diglucosyldiacylglycerol; Glycerophosphoglycoglycerolipid; Lipoteichoic acid; 1,2-Diacyl-3-alpha-D-glucosyl-sn-glycerol; alpha-Kojibiosyldiacylglycerol; UDP-6-sulfoquinovose; Sulfoquinovosyldiacylglycerol; Glycerophosphoglycoglycerolipid; Lipoteichoic acid; 1,2-Diacyl-3-O-[beta-D-galactosyl-(1->6)-beta-D-galactosyl]-sn-glycerol

Modules complete in this genome:
  Acylglycerol degradation (M00098)
  Triacylglycerol biosynthesis (M00089)
  Sulfoquinovosyldiacylglycerol (SQDG) biosynthesis, glucose-1P => SQDG (M01048)

Related pathways:
  Glycolysis / Gluconeogenesis; Fatty acid degradation; Glycerophospholipid metabolism
